# Biotin metabolism - Pseudomonas coronafaciens pv. oryzae
KEGG pathway pcof00780
Organism: Pseudomonas coronafaciens pv. oryzae (Prokaryotes > Bacteria > other Gammaproteobacteria > Pseudomonas)
Genes are placed on KEGG's reference pathway by orthology. The organism may not use every step.
Class: Metabolism > Metabolism of cofactors and vitamins

Biotin (vitamin H or vitamin B7) is the essential cofactor of biotin-dependent carboxylases, such as pyruvate carboxylase and acetyl-CoA carboxylase. Mammals cannot synthesize biotin, while in bacteria, fungi, and plants it is synthesized from pimelate thioester through different pathways. In E. coli and many organisms, pimelate thioester is derived from malonyl-ACP. The pathway starts with the methylation to malonyl-ACP methyl ester, followed by the fatty acid chain elongation cycle to form pimeloyl-ACP methyl ester, which is then demethylated to form pimeloyl-ACP. Pimeloyl-ACP is converted to biotin through the final four steps in the biotin bicyclic ring assembly, which are conserved among biotin-producing organisms. In B. subtilis, biotin is derived from pimeloyl-ACP formed by oxidative cleavage of long-chain acyl-ACPs. Some bacteria synthesize biotin from pimeloyl-CoA derived from pimelate. Biotin is covalently attached to biotin-dependent carboxylase by biotin protein ligase, also known as holocarboxylase synthase in mammals, to form an active holocarboxylase. After degradation of the biotinylated carboxylase into biocytin, it is further degraded by biotinidase to release free biotin, which is recycled in holocarboxylase synthesis. Biotin is catabolized by beta-oxidation of the valeric acid side chain or oxidation of sulfur in the heterocyclic ring.

Pimeloyl-ACP biosynthesis, BioC-BioH pathway, malonyl-ACP => pimeloyl-ACP (module M00572, complete in this genome)
Step 1: Malonyl-[acyl-carrier protein] => Malonyl-[acp] methyl ester. S-Adenosyl-L-methionine + Malonyl-[acyl-carrier protein] <=> S-Adenosyl-L-homocysteine + Malonyl-[acp] methyl ester (R09543, EC 2.1.1.197). Catalysed by malonyl-CoA O-methyltransferase: bioC (POR16_23040).
Step 2: Malonyl-[acp] methyl ester => 3-Ketoglutaryl-[acp] methyl ester. Malonyl-[acp] methyl ester + Malonyl-[acyl-carrier protein] <=> 3-Ketoglutaryl-[acp] methyl ester + CO2 + Acyl-carrier protein (R10115, EC 2.3.1.179, 2.3.1.41). Catalysed by 3-oxoacyl-[acyl-carrier-protein] synthase I: POR16_01800, fabB (POR16_09215); 3-oxoacyl-[acyl-carrier-protein] synthase II: POR16_01785, fabF (POR16_16525).
Step 3: 3-Ketoglutaryl-[acp] methyl ester => 3-Hydroxyglutaryl-[acp] methyl ester. 3-Ketoglutaryl-[acp] methyl ester + NADPH + H+ <=> 3-Hydroxyglutaryl-[acp] methyl ester + NADP+ (R10116, EC 1.1.1.100). Catalysed by 3-oxoacyl-[acyl-carrier protein] reductase: fabG (POR16_01790), POR16_05015, POR16_08565, fabG (POR16_16535), POR16_21455.
Step 4: 3-Hydroxyglutaryl-[acp] methyl ester => Enoylglutaryl-[acp] methyl ester. 3-Hydroxyglutaryl-[acp] methyl ester <=> Enoylglutaryl-[acp] methyl ester + H2O (R10117, EC 4.2.1.59). Catalysed by 3-hydroxyacyl-[acyl-carrier-protein] dehydratase: fabZ (POR16_17460).
Step 5: Enoylglutaryl-[acp] methyl ester => Glutaryl-[acp] methyl ester. Enoylglutaryl-[acp] methyl ester + NADPH + H+ <=> Glutaryl-[acp] methyl ester + NADP+ (R10118, EC 1.3.1.10). Catalysed by enoyl-[acyl-carrier protein] reductase I: POR16_15955.
Step 6: Glutaryl-[acp] methyl ester => 3-Ketopimeloyl-[acp] methyl ester. Glutaryl-[acp] methyl ester + Malonyl-[acyl-carrier protein] <=> 3-Ketopimeloyl-[acp] methyl ester + CO2 + Acyl-carrier protein (R10119, EC 2.3.1.179, 2.3.1.41). Catalysed by 3-oxoacyl-[acyl-carrier-protein] synthase I: POR16_01800, fabB; 3-oxoacyl-[acyl-carrier-protein] synthase II: POR16_01785, fabF.
Step 7: 3-Ketopimeloyl-[acp] methyl ester => 3-Hydroxypimeloyl-[acp] methyl ester. 3-Ketopimeloyl-[acp] methyl ester + NADPH + H+ <=> 3-Hydroxypimeloyl-[acp] methyl ester + NADP+ (R10120, EC 1.1.1.100). Catalysed by 3-oxoacyl-[acyl-carrier protein] reductase: fabG, POR16_05015, POR16_08565, POR16_21455.
Step 8: 3-Hydroxypimeloyl-[acp] methyl ester => Enoylpimeloyl-[acp] methyl ester. 3-Hydroxypimeloyl-[acp] methyl ester <=> Enoylpimeloyl-[acp] methyl ester + H2O (R10121, EC 4.2.1.59). Catalysed by 3-hydroxyacyl-[acyl-carrier-protein] dehydratase: fabZ.
Step 9: Enoylpimeloyl-[acp] methyl ester => Pimeloyl-[acyl-carrier protein] methyl ester. Enoylpimeloyl-[acp] methyl ester + NADPH + H+ <=> Pimeloyl-[acyl-carrier protein] methyl ester + NADP+ (R10122, EC 1.3.1.10). Catalysed by enoyl-[acyl-carrier protein] reductase I: POR16_15955.
Step 10: Pimeloyl-[acyl-carrier protein] methyl ester => Pimeloyl-[acyl-carrier protein]. Pimeloyl-[acyl-carrier protein] methyl ester + H2O <=> Pimeloyl-[acyl-carrier protein] + Methanol (R09725, EC 3.1.1.85). Catalysed by pimeloyl-[acyl-carrier protein] methyl ester esterase: POR16_23045.

Biotin biosynthesis, pimeloyl-ACP/CoA => biotin (module M00123, complete in this genome)
Step 1: Pimeloyl-[acyl-carrier protein] => 8-Amino-7-oxononanoate. Pimeloyl-[acyl-carrier protein] + L-Alanine <=> 8-Amino-7-oxononanoate + Acyl-carrier protein + CO2 (R10124, EC 2.3.1.47). Catalysed by 8-amino-7-oxononanoate synthase: bioF (POR16_23050).
Step 2: New starting compound: Pimeloyl-CoA => 8-Amino-7-oxononanoate. Pimeloyl-CoA + L-Alanine <=> 8-Amino-7-oxononanoate + CoA + CO2 (R03210, EC 2.3.1.47). Catalysed by 8-amino-7-oxononanoate synthase: bioF.
Step 3: 8-Amino-7-oxononanoate => 7,8-Diaminononanoate. S-Adenosyl-L-methionine + 8-Amino-7-oxononanoate <=> S-Adenosyl-4-methylthio-2-oxobutanoate + 7,8-Diaminononanoate (R03231, EC 2.6.1.62). Catalysed by adenosylmethionine---8-amino-7-oxononanoate aminotransferase: POR16_01955.
Step 4: 7,8-Diaminononanoate => Dethiobiotin. ATP + 7,8-Diaminononanoate + CO2 <=> ADP + Orthophosphate + Dethiobiotin (R03182, EC 6.3.3.3). Catalysed by dethiobiotin synthetase: bioD (POR16_23035).
Step 5: Dethiobiotin => Biotin. Dethiobiotin + Sulfur donor + 2 S-Adenosyl-L-methionine + 2 e- + 2 H+ <=> Biotin + 2 L-Methionine + 2 5'-Deoxyadenosine (R01078, EC 2.8.1.6). Catalysed by biotin synthase: bioB (POR16_23055).

Further reactions
- 8-Amino-7-(carboxyamino)nonanoate => Dethiobiotin. 8-Amino-7-(carboxyamino)nonanoate + ATP <=> Dethiobiotin + ADP + Orthophosphate (R12934, EC 6.3.3.3). Catalysed by dethiobiotin synthetase: bioD.
- Biotin => Biotinyl-5'-AMP. ATP + Biotin <=> Diphosphate + Biotinyl-5'-AMP (R01074, EC 6.3.4.15). Catalysed by BirA family transcriptional regulator, biotin operon repressor / biotin---[acetyl-CoA-carboxylase] ligase: POR16_22145.
- Biotinyl-5'-AMP => Holo-[carboxylase]. Biotinyl-5'-AMP + Apo-[carboxylase] <=> AMP + Holo-[carboxylase] (R05145, EC 6.3.4.15). Catalysed by BirA family transcriptional regulator, biotin operon repressor / biotin---[acetyl-CoA-carboxylase] ligase: POR16_22145.

Modules complete in this genome
- Biotin biosynthesis, pimeloyl-ACP/CoA => biotin (M00123)
- Pimeloyl-ACP biosynthesis, BioC-BioH pathway, malonyl-ACP => pimeloyl-ACP (M00572)
